Organism: Allium sativum
Source: MapMan bin assignment (PLAZA 5.0)

Factor (12):
Asa0G05447, Asa7G07321, Asa5G00937, Asa2G00297, Asa4G02027, Asa4G02329, Asa7G06058, Asa0G01772, Asa5G04500, Asa2G02468, Asa5G04534, Asa4G01644

Factor (9):
Asa6G03316 Asa6G03315 Asa8G03552 Asa7G05257 Asa4G01024 Asa5G01237 Asa2G06174 Asa2G06323 Asa4G01865

Factor (14):
Asa7G06227 Asa8G00050 Asa7G04355 Asa3G00874 Asa7G04880 Asa0G00799 Asa3G00925 Asa8G04051 Asa0G00681 Asa4G01232 Asa2G04744 Asa3G00865 Asa7G02254 Asa8G06226

PPR-type factor activities (68):
Asa4G05561, Asa6G06332, Asa3G04538, Asa1G03485, Asa5G01988, Asa6G06722, Asa6G01595, Asa0G04948, Asa4G00231, Asa2G01848, Asa7G00256, Asa5G04897, Asa7G05614, Asa6G06626, Asa6G07186, Asa5G03382, Asa4G05713, Asa8G04043, Asa6G03173, Asa7G00850, Asa4G02537, Asa8G01026, Asa6G04396, Asa6G03673, Asa4G04718,
Asa6G01256, Asa2G06385, Asa6G03548, Asa1G03776, Asa7G00519, Asa0G03743, Asa7G02295, Asa5G01550, Asa1G03783, Asa6G05902, Asa4G02303, Asa2G02833, Asa6G02863, Asa2G03157, Asa5G00454, Asa6G03756, Asa1G01754, Asa7G07699, Asa4G05238, Asa3G00667, Asa8G02498, Asa2G02418, Asa7G07028, Asa4G03068, Asa8G06184,
Asa4G05227, Asa8G02651, Asa8G00288, Asa7G00517, Asa2G05357, Asa6G06194, Asa6G03672, Asa4G03067, Asa4G01502, Asa3G04304, Asa7G01417, Asa4G05231, Asa7G07094, Asa2G02611, Asa7G04293, Asa7G00835, Asa0G03536, Asa6G03446

Co-factor (1):
Asa2G01705

MapMan bin: RNA processing > organelle machinery > RNA modification > C-to-U RNA editing
Identifier: 16.11.3.3
Parent bin: RNA processing > organelle machinery > RNA modification
Child terms with annotated genes: RNA processing > organelle machinery > RNA modification > C-to-U RNA editing > RNA editing factor (MORF) (12); RNA processing > organelle machinery > RNA modification > C-to-U RNA editing > RNA editing factor (ORRM) (9); RNA processing > organelle machinery > RNA modification > C-to-U RNA editing > RNA editing factor (OZ) (14); RNA processing > organelle machinery > RNA modification > C-to-U RNA editing > PPR-type RNA editing factor activities (68); RNA processing > organelle machinery > RNA modification > C-to-U RNA editing > RNA editing co-factor (WTG1) (1)
